Organism: Rattus norvegicus (translated from human by orthology)
Evidence: text mining, prediction, high-throughput screens or automatic expansion of pathway diagrams; not curated as such by hand

Text-mined or predicted regulation:
1. Nr2f2 (COUP transcription factor 2) induces transcription of [this gene product] [GEREDB; PMID 11399762, 14739255]
2. Atf3 (Cyclic AMP-dependent transcription factor ATF-3) represses transcription of [this gene product] [ENCODE-proximal, GEREDB; PMID 11916968]
3. Atf6 (Cyclic AMP-dependent transcription factor ATF-6 alpha) represses transcription of [this gene product] [GEREDB; PMID 20022930]
4. B2DBE3 induces transcription of [this gene product] [GEREDB; PMID 15649433]
5. Bhlhe40 represses transcription of [this gene product] [GEREDB; PMID 15733865]
6. Creb3l3 (Cyclic AMP-responsive element-binding protein 3-like protein 3) induces transcription of [this gene product] [GEREDB; PMID 15800215]
7. Nfic represses transcription of [this gene product] [GEREDB, RegNetwork, TRED, DoRothEA confidence D; PMID 9593667]
8. Nr1h2 (Oxysterols receptor LXR-beta) represses transcription of [this gene product] [TFactS, DoRothEA confidence D; PMID 19258656]
9. Nr1h3 represses transcription of [this gene product] [TFactS, DoRothEA confidence D; PMID 19258656]
10. Nr1h4 induces transcription of [this gene product] [GEREDB; PMID 15564327]
11. Prox1 represses transcription of [this gene product] [GEREDB; PMID 16488887]
12. Smad6 represses transcription of [this gene product] [GEREDB; PMID 16249187]
13. Transcription factors without a cited paper, each regulates transcription of [this gene product]: A0A8I5ZMQ8, Ep300, Hnf4g, Hsf1, Jund, Nr3c1, Rad21, Rxra, Sp1, Taf1, Tcf12 [ENCODE-proximal]; E2f4, Esr1, Ets1, Gata2, Gata3 [PAZAR, DoRothEA confidence D]; Irf9, Mbd1 [ReMap, DoRothEA confidence D]

Target: Pck2
Identifier: F1LQJ7